Organism: Brassica oleracea
Source: MapMan bin assignment (PLAZA 5.0)

Genes assigned to this bin (7):
BolC5t30300H, BolC8t49441H, BolC9t57721H, BolC6t39746H, BolC8t51923H, BolC7t45959H, BolC1t02108H

MapMan bin: Phytohormone action > abscisic acid > perception and signalling > receptor activities > cytoplasm-localized receptor complex > regulatory phosphatase component
Identifier: 11.1.2.1.1.2
Parent bin: Phytohormone action > abscisic acid > perception and signalling > receptor activities > cytoplasm-localized receptor complex
